A KEGG organism pathway
Organism: Scrofimicrobium appendicitidis (Prokaryotes > Bacteria > Actinomycetota > Scrofimicrobium)
Derived from the reference map by orthology, which does not show that the pathway is active here.
Only part of this genome's gene assignments is listed here.

Reactions
2,4-Diamino-6-nitrotoluene <=> 2,4-Diamino-6-hydroxylaminotoluene (R08034, EC 1.2.7.1). Catalysed by pyruvate ferredoxin oxidoreductase alpha subunit: porA (SAC06_00145).

This pathway is Nitrotoluene degradation - Scrofimicrobium appendicitidis.
KEGG pathway sapp00633
Class: Metabolism > Xenobiotics biodegradation and metabolism
